Organism: Rattus norvegicus (translated from human by orthology)
Modification: phosphorylation
Evidence: text mining, prediction, high-throughput screens or automatic expansion of pathway diagrams; not curated as such by hand; the effect may be indirect

Proteins and sites reported downstream:
- Ptk2: Tyr397 [REACH; PMID 33420364]; Tyr928 [REACH; PMID 33420364]

Upstream protein: C1galt1